Organism: Streptomyces antnestii. Proteins placed by automatic annotation (unreviewed entries).

Other members. Genes: menC (EOT10_19175, A0A3S2VH47), menC (EOT10_30435, A0A3S2YTJ2)

Pathway: 1,4-dihydroxy-2-naphthoate biosynthesis (quinol/quinone metabolism) in Streptomyces antnestii.
